L-serine biosynthesis in Halothiobacillus diazotrophicus

Class: Amino-acid biosynthesis. Proteins placed by automatic annotation (unreviewed entries).

Sub-pathway: L-serine from 3-phospho-D-glycerate
Step 2 of 3: phosphoserine transaminase (EC 2.6.1.52). Genes: serC (A9404_04670, A0A191ZFW8), serC (A9404_06960, A0A191ZKG2)
  O-phospho-L-serine + 2-oxoglutarate = 3-phosphooxypyruvate + L-glutamate [RHEA:14329]
  4-(phosphooxy)-L-threonine + 2-oxoglutarate = (R)-3-hydroxy-2-oxo-4-phosphooxybutanoate + L-glutamate [RHEA:16573]
